# Cell cycle organisation > mitosis and meiosis > meiotic recombination > DNA strand exchange > RPA presynaptic filament assembly factor complex > component RPA3

Organism: Magnolia biondii
Source: MapMan bin assignment (PLAZA 5.0)

Genes assigned to this bin (1):
- MBI18_g09594_MAGBIO

Identifier: 13.3.5.4.4.3
Parent bin: Cell cycle organisation > mitosis and meiosis > meiotic recombination > DNA strand exchange > RPA presynaptic filament assembly factor complex
